Pseudomonas chlororaphis (jmcamza/biotech-strains-gems): Pentose phosphate pathway
Organism: Pseudomonas chlororaphis
12 reactions and 13 genes.
The model file names no subsystems; reactions are grouped by the subsystem or pathway that their identifiers have in BiGG, VMH, KEGG or MetaCyc, so a group may be only a fragment of its pathway.

1. Glucose 6-phosphate dehydrogenase (G6PDH2r), EC 1.1.1.49
   D-Glucose 6-phosphate + NADP+ <-> 6-phospho-D-glucono-1,5-lactone + H+ + NADPH  (cytosol)
   Genes: WP_023966786.1 or WP_028682393.1

2. 6-phosphogluconolactonase (PGL), EC 3.1.1.31
   6-phospho-D-glucono-1,5-lactone + H2O -> 6-Phospho-D-gluconate + H+  (cytosol)
   Genes: WP_009048726.1 or WP_038634422.1

3. 6-phosphogluconate dehydratase (EDD), EC 4.2.1.12
   6-Phospho-D-gluconate -> 2-Dehydro-3-deoxy-D-gluconate 6-phosphate + H2O  (cytosol)
   Genes: WP_038634430.1

4. 2-dehydro-3-deoxy-phosphogluconate aldolase (EDA), EC 4.1.2.55
   2-Dehydro-3-deoxy-D-gluconate 6-phosphate -> Glyceraldehyde 3-phosphate + Pyruvate  (cytosol)
   Genes: WP_023966782.1

5. Transaldolase (TALA), EC 2.2.1.2
   Glyceraldehyde 3-phosphate + Sedoheptulose 7-phosphate <-> D-Erythrose 4-phosphate + D-Fructose 6-phosphate  (cytosol)
   Genes: WP_028682986.1

6. Transketolase (TKT2), EC 2.2.1.1
   D-Erythrose 4-phosphate + D-Xylulose 5-phosphate <-> D-Fructose 6-phosphate + Glyceraldehyde 3-phosphate  (cytosol)
   Genes: WP_007922335.1

7. Transketolase (TKT1), EC 2.2.1.1
   Alpha-D-Ribose 5-phosphate + D-Xylulose 5-phosphate <-> Glyceraldehyde 3-phosphate + Sedoheptulose 7-phosphate  (cytosol)
   Genes: WP_007922335.1

8. Phosphogluconate dehydrogenase (GND), EC 1.1.1.44
   6-Phospho-D-gluconate + NADP+ -> CO2 + NADPH + D-Ribulose 5-phosphate  (cytosol)
   Genes: WP_009048862.1

9. Ribulose 5-phosphate 3-epimerase (RPE), EC 5.1.3.1
   D-Ribulose 5-phosphate <-> D-Xylulose 5-phosphate  (cytosol)
   Genes: WP_009051147.1

10. Ribose-5-phosphate isomerase (RPI), EC 5.3.1.6
   Alpha-D-Ribose 5-phosphate <-> D-Ribulose 5-phosphate  (cytosol)
   Genes: WP_009051359.1 or WP_016705333.1

11. Glucose 6 phosphate isomerase (G6PI), EC 5.3.1.9
   D-Glucose 6-phosphate <-> Beta D glucose 6 phosphate  (cytosol)
   Genes: WP_009050900.1

12. Beta-D-Glucose-6-phosphate NADP+ 1-oxoreductase (G6PBDH), EC 1.1.1.49
   NADP+ + Beta D glucose 6 phosphate -> 6-phospho-D-glucono-1,5-lactone + H+ + NADPH  (cytosol)
   Genes: WP_023966786.1 or WP_028682393.1

Genes: WP_023966782.1, WP_038634430.1, WP_023966786.1, WP_028682393.1, WP_009050900.1, WP_009048862.1, WP_009048726.1, WP_038634422.1, WP_009051147.1, WP_009051359.1, WP_016705333.1, WP_028682986.1, WP_007922335.1